MapMan bin: Protein biosynthesis > ribosome biogenesis > large ribosomal subunit (LSU) > LSU processome > pre-60S ribosomal subunit nuclear assembly > ARPF2-ARRS1 assembly complex > component ARPF2
Species: Oryza brachyantha
Database: MapMan bin assignment (PLAZA 5.0)
Identifier: 17.1.2.2.1.11.1
Parent bin: Protein biosynthesis > ribosome biogenesis > large ribosomal subunit (LSU) > LSU processome > pre-60S ribosomal subunit nuclear assembly > ARPF2-ARRS1 assembly complex

Genes assigned to this bin (1):
- OB08G15370
